Organism: Chryseobacterium phosphatilyticum. Proteins placed by automatic annotation (unreviewed entries).

Member: UDP-glucose--hexose-1-phosphate uridylyltransferase (EC 2.7.7.12). Genes: C1631_023015 (A0A316WL26)
  alpha-D-galactose 1-phosphate + UDP-alpha-D-glucose = alpha-D-glucose 1-phosphate + UDP-alpha-D-galactose [RHEA:13989]
Member: UDP-glucose 4-epimerase (EC 5.1.3.2). Genes: galE (C1631_014810, A0A316XAN8)
  UDP-alpha-D-glucose = UDP-alpha-D-galactose [RHEA:22168]

Pathway: galactose metabolism (carbohydrate metabolism) in Chryseobacterium phosphatilyticum.
